Biotin metabolism - Ningiella algicola
KEGG pathway nix00780
Organism: Ningiella algicola (Prokaryotes > Bacteria > other Gammaproteobacteria > Ningiella)
Projected from a reference pathway through KEGG orthologs, so not all of it need apply to this organism.
Only part of this genome's gene assignments is listed here.
Class: Metabolism > Metabolism of cofactors and vitamins

Reactions
* Malonyl-[acp] methyl ester => 3-Ketoglutaryl-[acp] methyl ester. Malonyl-[acp] methyl ester + Malonyl-[acyl-carrier protein] <=> 3-Ketoglutaryl-[acp] methyl ester + CO2 + Acyl-carrier protein (R10115, EC 2.3.1.41). Catalysed by 3-oxoacyl-[acyl-carrier-protein] synthase I: fabB (PN836_000970).
* Glutaryl-[acp] methyl ester => 3-Ketopimeloyl-[acp] methyl ester. Glutaryl-[acp] methyl ester + Malonyl-[acyl-carrier protein] <=> 3-Ketopimeloyl-[acp] methyl ester + CO2 + Acyl-carrier protein (R10119, EC 2.3.1.41). Catalysed by 3-oxoacyl-[acyl-carrier-protein] synthase I: fabB.
